PHAs Metabolism in Verminephrobacter aporrectodeae subsp tuberculatae At4
Subsystem of EMBL GEMs Verminephrobacter aporrectodeae subsp tuberculatae At4, a genome-scale metabolic model of Verminephrobacter aporrectodeae subsp tuberculatae At4. It holds 20 reactions and 2 genes.
The model file names no subsystems; reactions are grouped by the subsystem or pathway that their identifiers have in BiGG, VMH, KEGG or MetaCyc, so a group may be only a fragment of its pathway.

1. 3 Hydroxyacyl ACPCoA Transacylase
   (R)-3-Hydroxydecanoyl-[acyl-carrier protein] + CoA ⇌ Acyl carrier protein + (R)-Hydroxydecanoyl-CoA  (cytosol)

2. 3 Hydroxyacyl ACPCoA Transacylase
   (R)-3-Hydroxytetradecanoyl-[acyl-carrier protein] + CoA ⇌ Acyl carrier protein + (R)-3-hydroxytetradecanoyl-coa  (cytosol)

3. 3 Hydroxyacyl ACPCoA Transacylase
   (R)-3-Hydroxyoctanoyl-[acyl-carrier protein] + CoA ⇌ Acyl carrier protein + (R)-Hydroxyoctanoyl-CoA  (cytosol)

4. PHAPC80
   (R)-Hydroxyoctanoyl-CoA + Medium-chain length Polyhydroxyalkanoate growing. → CoA + C8:0-Medium-chain length Polyhydroxyalkanoate.  (cytosol)
   Genes: WP_010102916.1

5. DPHAPC80
   CoA + C8:0-Medium-chain length Polyhydroxyalkanoate. → (R)-Hydroxyoctanoyl-CoA + Medium-chain length Polyhydroxyalkanoate growing.  (cytosol)

6. 3R  3 Hydroxyacyl CoANADP oxidoreductase, EC 1.1.1.36
   3-Oxooctanoyl-CoA + H+ + NADPH ⇌ NADP+ + (R)-Hydroxyoctanoyl-CoA  (cytosol)
   Genes: WP_010102919.1

7. PHAPC100
   (R)-Hydroxydecanoyl-CoA + Medium-chain length Polyhydroxyalkanoate growing. → CoA + C10:0-Medium-chain length Polyhydroxyalkanoate.  (cytosol)
   Genes: WP_010102916.1

8. DPHAPC100
   CoA + C10:0-Medium-chain length Polyhydroxyalkanoate. → (R)-Hydroxydecanoyl-CoA + Medium-chain length Polyhydroxyalkanoate growing.  (cytosol)

9. 3R  3 Hydroxyacyl CoANADP oxidoreductase, EC 1.1.1.36
   3-Oxodecanoyl-CoA + H+ + NADPH ⇌ NADP+ + (R)-Hydroxydecanoyl-CoA  (cytosol)
   Genes: WP_010102919.1

10. PHAPC120
   (R)-3-Hydroxydodecanoyl-CoA + Medium-chain length Polyhydroxyalkanoate growing. → CoA + C12:0-Medium-chain length Polyhydroxyalkanoate.  (cytosol)
   Genes: WP_010102916.1

11. DPHAPC120
   CoA + C12:0-Medium-chain length Polyhydroxyalkanoate. → (R)-3-Hydroxydodecanoyl-CoA + Medium-chain length Polyhydroxyalkanoate growing.  (cytosol)

12. PHAPC121
   (R)-Hydroxydodecanoyl-5-en-CoA + Medium-chain length Polyhydroxyalkanoate growing. → CoA + C12:1-Medium-chain length Polyhydroxyalkanoate.  (cytosol)
   Genes: WP_010102916.1

13. DPHAPC121
   CoA + C12:1-Medium-chain length Polyhydroxyalkanoate. → (R)-Hydroxydodecanoyl-5-en-CoA + Medium-chain length Polyhydroxyalkanoate growing.  (cytosol)

14. PHAPC140
   (R)-3-hydroxytetradecanoyl-coa + Medium-chain length Polyhydroxyalkanoate growing. → CoA + C14:0-Medium-chain length Polyhydroxyalkanoate.  (cytosol)
   Genes: WP_010102916.1

15. DPHAPC140
   CoA + C14:0-Medium-chain length Polyhydroxyalkanoate. → (R)-3-hydroxytetradecanoyl-coa + Medium-chain length Polyhydroxyalkanoate growing.  (cytosol)

16. 3R  3 Hydroxyacyl CoANADP oxidoreductase, EC 1.1.1.36
   3-Oxotetradecanoyl-CoA + H+ + NADPH ⇌ NADP+ + (R)-3-hydroxytetradecanoyl-coa  (cytosol)
   Genes: WP_010102919.1

17. PHAPC141
   (R)-3-hydroxy-cis-myristol-7-eoyl-CoA + Medium-chain length Polyhydroxyalkanoate growing. → CoA + C14:1-Medium-chain length Polyhydroxyalkanoate.  (cytosol)
   Genes: WP_010102916.1

18. DPHAPC141
   CoA + C14:1-Medium-chain length Polyhydroxyalkanoate. → (R)-3-hydroxy-cis-myristol-7-eoyl-CoA + Medium-chain length Polyhydroxyalkanoate growing.  (cytosol)

19. PHAPC60
   (R)-Hydroxyhexanoyl-CoA + Medium-chain length Polyhydroxyalkanoate growing. → CoA + C6:0-Medium-chain length Polyhydroxyalkanoate  (cytosol)
   Genes: WP_010102916.1

20. DPHAPC60
   CoA + C6:0-Medium-chain length Polyhydroxyalkanoate → (R)-Hydroxyhexanoyl-CoA + Medium-chain length Polyhydroxyalkanoate growing.  (cytosol)